EMBL GEMs Legionella lansingensis DSM 19556 ATCC 49751: Glycolysis / Gluconeogenesis
Organism: Legionella lansingensis DSM 19556 ATCC 49751
13 reactions and 18 genes.
The model file names no subsystems; reactions are grouped by the subsystem or pathway that their identifiers have in BiGG, VMH, KEGG or MetaCyc, so a group may be only a fragment of its pathway.

reaction | equation | compartment | EC | gene rule | PMID
ALCD2y: Alcohol dehydrogenase (ethanol, NADP) | Ethanol + NADP+ <=> Acetaldehyde + H+ + NADPH | cytosol | 1.1.1.1, 1.1.1.184, 1.1.1.2 | WP_028372558.1 or WP_028373730.1 | -
ENO: Enolase | D-Glycerate 2-phosphate <=> H2O + Phosphoenolpyruvate | cytosol | 4.2.1.11 | WP_028373451.1 | -
PYK: Pyruvate kinase | ADP + H+ + Phosphoenolpyruvate => ATP + Pyruvate | cytosol | 2.7.1.40 | WP_028373608.1 or WP_035914867.1 | -
PDH: Pyruvate dehydrogenase | CoA + NAD+ + Pyruvate => Acetyl-CoA + CO2 + NADH | cytosol | 2.3.1.12 | (WP_028372460.1 and WP_028374038.1 and WP_028374039.1) or (WP_028374038.1 and WP_028374039.1 and WP_028374040.1) | -
PPS: Phosphoenolpyruvate synthase | ATP + H2O + Pyruvate => AMP + 2 H+ + Phosphoenolpyruvate + Phosphate | cytosol | 2.7.9.2 | WP_028374256.1 | -
HEX1: Hexokinase (D-glucose:ATP) | ATP + D-Glucose => ADP + D-Glucose 6-phosphate + H+ | cytosol | 2.7.1.2 | WP_035915581.1 | -
PGI: Glucose-6-phosphate isomerase | D-Glucose 6-phosphate <=> D-Fructose 6-phosphate | cytosol | 5.3.1.9 | WP_028373061.1 | -
PFK: Phosphofructokinase | ATP + D-Fructose 6-phosphate => ADP + D-Fructose 1,6-bisphosphate + H+ | cytosol | 2.7.1.11 | WP_028372721.1 | -
FBA: Fructose-bisphosphate aldolase | D-Fructose 1,6-bisphosphate <=> Dihydroxyacetone phosphate + Glyceraldehyde 3-phosphate | cytosol | 4.1.2.13 | - | -
TPI: Triose-phosphate isomerase | Dihydroxyacetone phosphate <=> Glyceraldehyde 3-phosphate | cytosol | 5.3.1.1 | WP_028373252.1 | -
GAPD: Glyceraldehyde-3-phosphate dehydrogenase | Glyceraldehyde 3-phosphate + NAD+ + Phosphate <=> 3-Phospho-D-glyceroyl phosphate + H+ + NADH | cytosol | 1.2.1.59 | WP_028372304.1 | -
PGK: Phosphoglycerate kinase | 3-Phospho-D-glycerate + ATP <=> 3-Phospho-D-glyceroyl phosphate + ADP | cytosol | 2.7.2.3 | WP_028372305.1 or WP_028373252.1 | -
PGM: Phosphoglycerate mutase | D-Glycerate 2-phosphate <=> 3-Phospho-D-glycerate | cytosol | 5.4.2.12 | WP_028372168.1 or WP_028373330.1 | -

Genes: WP_028372558.1, WP_028373730.1, WP_028373451.1, WP_028372304.1, WP_035915581.1, WP_028372460.1, WP_028374038.1, WP_028374039.1, WP_028374040.1, WP_028372721.1, WP_028373061.1, WP_028372305.1, WP_028373252.1, WP_028372168.1, WP_028373330.1, WP_028374256.1, WP_028373608.1, WP_035914867.1